Pathway: Bacterial chemotaxis - Roseovarius phycicola
KEGG pathway rphc02030
Organism: Roseovarius phycicola (Prokaryotes > Bacteria > Alphaproteobacteria > Roseovarius)
The steps and any description are KEGG's general ones. This genome's genes are matched to them by orthology.
Only part of this genome's gene assignments is listed here.
Class: Cellular Processes > Cell motility

## Interactions and regulation (reference wiring, genes placed by orthology)
  RZ517_05620 [cheA] activates RZ517_05605 [cheB] by phosphorylation.
  RZ517_11685 [fliG] acts indirectly on motA.

## Genes
  RZ517_05630: protein-glutamate O-methyltransferase [K00575; EC 2.1.1.80]
  RZ517_11685: FliG C-terminal domain-containing protein [K02410]
  motA (RZ517_01195): chemotaxis protein MotA [K02556]
  RZ517_05620: chemotaxis protein CheA [K03407; EC 2.7.13.3]
  RZ517_05600: chemotaxis protein CheD [K03411; EC 3.5.1.44]
  RZ517_05605: CheB methylesterase domain-containing protein [K03412; EC 3.1.1.61, 3.5.1.44]
